L-leucine biosynthesis in Ornithinimicrobium humiphilum

Class: Amino-acid biosynthesis. Proteins placed by automatic annotation (unreviewed entries).

Sub-pathway: L-leucine from 3-methyl-2-oxobutanoate
Step 1 of 4: 2-isopropylmalate synthase (EC 2.3.3.13). Genes: leuA (FB476_0599, A0A543KKZ2)
  3-methyl-2-oxobutanoate + acetyl-CoA + H2O = (2S)-2-isopropylmalate + CoA + H(+) [RHEA:21524]
Step 2 of 4: 3-isopropylmalate dehydratase (EC 4.2.1.33). Genes: leuD (FB476_0627, A0A543KL19), leuC (FB476_0628, A0A543KL22), leuD (FB476_2721, A0A543KRU2), leuC (FB476_2722, A0A543KRU4)
  (2R,3S)-3-isopropylmalate = (2S)-2-isopropylmalate [RHEA:32287]
Step 4 of 4: branched-chain-amino-acid transaminase (EC 2.6.1.42). Genes: FB476_0884 (A0A543KLT4)
  L-leucine + 2-oxoglutarate = 4-methyl-2-oxopentanoate + L-glutamate [RHEA:18321]
  L-isoleucine + 2-oxoglutarate = (S)-3-methyl-2-oxopentanoate + L-glutamate [RHEA:24801]
  L-valine + 2-oxoglutarate = 3-methyl-2-oxobutanoate + L-glutamate [RHEA:24813]
